Clusters of the STRING functional association network
Organism: Staphylococcus aureus subsp. aureus NCTC 8325
Each line gives the genes, then the name.

ABD30086.1, ABD30186.1, ABD30190.1, traP, ABD31398.1 -> Mixed, incl. CAP domain, and ComK protein
rplK, rplA, rplL, fusA, rplF, rplP, rplB -> Mixed, incl. Cytoplasmic translation, and Ribosome disassembly
ABD30505.1, ABD30506.1, ABD30507.1, ABD30508.1, ABD30509.1 -> Mixed, incl. Valine transport, and ClpA/B family
ABD29998.1, ABD29999.1, ABD30177.1, ABD30178.1, ABD30179.1 -> Mixed, incl. Fe-S cluster assembly domain superfamily, and Thioredoxin-like superfamily
rnhC, ABD30210.1, ABD30211.1, ABD30212.1, mutS2 -> Mismatch repair, and Septin ring assembly
ABD30026.1, ABD30027.1, ABD30028.1, addB, addA, ABD30031.1, ABD30032.1 -> Mixed, incl. Peptidase S26, and UvrD-like helicase C-terminal domain
ABD30921.1, ABD30923.1, ABD30924.1, ABD30925.1, ABD30927.1, ABD30928.1 -> Mixed, incl. FtsK alpha domain, and Phenylalanly tRNA synthetase, tRNA-binding-domain
spxA, ABD30061.1, ABD30062.1, ABD30063.1, ABD30064.1, ABD30065.1, ABD30066.1, ABD30067.1, nadK, ABD30069.1, ABD30070.1, ABD30071.1, ABD30156.1, gpsB, ABD30548.1, ABD30549.1, ABD30550.1, recU, ABD30565.1, ABD30858.1, ABD30859.1, ABD30860.1, nrdR, coaE, ABD30864.1, ABD30889.1, ezrA, ABD31026.1, ABD31027.1, ABD31028.1, ABD31029.1, ABD31295.1, rpoE, ABD31401.1, cobB, ABD31812.1, ABD31813.1 -> Mostly uncharacterized, incl. Nucleoside bisphosphate biosynthetic process, and Nicotinate and nicotinamide metabolism
spxA, ABD30061.1, ABD30062.1, ABD30156.1, gpsB, ABD30548.1, ABD30549.1, ABD30550.1, recU, ABD30565.1, ABD30858.1, ABD30859.1, ABD30860.1, nrdR, coaE, ABD30864.1, ABD30889.1, ezrA, ABD31026.1, ABD31027.1, ABD31028.1, ABD31029.1, ABD31295.1, rpoE, ABD31401.1 -> Mostly uncharacterized, incl. RNA polymerase complex, and Zinc-finger
spxA, ABD30061.1, ABD30062.1, ABD30156.1, gpsB, ABD30548.1, ABD30549.1, ABD30550.1, recU, ABD30565.1, ABD30889.1, ezrA, ABD31026.1, ABD31027.1, ABD31028.1, ABD31029.1, ABD31295.1, rpoE, ABD31401.1 -> Mixed, incl. RNA polymerase complex, and Metalloendopeptidase activity
spxA, ABD30156.1, gpsB, ABD30548.1, ABD30549.1, ABD30550.1, recU, ABD30565.1, ABD30889.1, ezrA, ABD31295.1, rpoE, ABD31401.1 -> Mixed, incl. RNA polymerase complex, and DivIVA family
gpsB, recU, ABD30565.1, ABD30889.1, ezrA, ABD31295.1 -> Mixed, incl. DivIVA family, and Septin ring assembly
ABD30859.1, ABD30860.1, nrdR, coaE, ABD30864.1 -> Mixed, incl. Zinc finger, FPG/IleRS-type, and Chromosomal replication initiator protein DnaA
ABD30063.1, ABD30064.1, ABD30065.1, ABD30066.1, ABD30067.1, nadK, ABD30069.1, ABD30070.1, ABD30071.1, cobB, ABD31812.1, ABD31813.1 -> Mixed, incl. RelA/SpoT, and Gas transport
ABD30063.1, ABD30064.1, ABD30065.1, ABD30066.1, ABD30069.1, ABD30070.1, ABD30071.1 -> Mixed, incl. Gas transport, and TrkA-C domain
rpsB, rpsN, rpsE, rpsQ, rpsC -> Cytosolic small ribosomal subunit
ABD31058.1, ABD31059.1, ABD31060.1, ABD31061.1, ABD31062.1 -> Mixed, incl. NUDIX domain, and FomD-like superfamily
ABD30187.1, ABD30369.1, miaB, ABD30371.1, ABD30372.1, ABD30375.1 -> Mixed, incl. YheA/YmcA-like domain superfamily, and TRAM domain
ABD30929.1, trmB, ABD30931.1, ABD30932.1, ABD30933.1 -> Mixed, incl. Dipeptidase, and Phosphotransferase enzyme family
ABD29430.1, ABD29804.1, ABD29805.1, ABD29808.1, ABD29809.1, ABD29810.1, ABD29811.1, ABD29812.1, ABD29813.1, ABD29814.1, ABD29815.1, ABD29902.1, ABD29903.1, ABD29904.1, ABD29905.1, ABD29907.1, hprK, lgt, ABD29912.1, ABD29913.1, ABD29916.1, ABD29917.1, whiA, ABD30147.1, ABD30148.1, ABD30324.1, femA, femB, ABD30499.1, ABD30501.1, ABD30502.1, ABD31032.1, ABD31033.1, ABD31034.1, ABD31035.1, ABD31036.1, ABD31037.1, ABD31038.1, ABD31039.1, ABD31040.1, ABD31041.1, ABD31139.1, ABD31154.1, ABD31155.1, ABD31156.1, ABD31157.1, ftnA, ABD31192.1, femX, ssaA2, ABD31704.1, ABD31854.1, ssaA -> Mixed, incl. Peptidoglycan biosynthesis, and Phosphorelay signal transduction system
ABD29430.1, ABD29804.1, ABD29805.1, ABD29808.1, ABD29809.1, ABD29810.1, ABD29811.1, ABD29812.1, ABD29813.1, ABD29814.1, ABD29815.1, ABD30147.1, ABD30148.1, ABD30324.1, femA, femB, ABD30499.1, ABD30501.1, ABD30502.1, ABD31032.1, ABD31033.1, ABD31034.1, ABD31035.1, ABD31036.1, ABD31037.1, ABD31038.1, ABD31039.1, ABD31040.1, ABD31041.1, ABD31154.1, ABD31155.1, ABD31156.1, ABD31157.1, ftnA, ABD31192.1, femX, ssaA2, ABD31704.1, ABD31854.1, ssaA -> Mixed, incl. Peptidoglycan biosynthesis, and Innate Immune System
ABD29430.1, ABD29804.1, ABD29805.1, ABD29808.1, ABD29809.1, ABD29810.1, ABD29811.1, ABD29812.1, ABD29813.1, ABD29814.1, ABD29815.1, ABD30147.1, ABD30148.1, ABD30324.1, femA, femB, ABD30499.1, ABD30501.1, ABD30502.1, ABD31154.1, ABD31155.1, ABD31156.1, ABD31157.1, ftnA, ABD31192.1, femX, ssaA2, ABD31704.1, ABD31854.1, ssaA -> Mixed, incl. Peptidoglycan biosynthesis, and Ferritin-like
ABD29430.1, ABD29804.1, ABD29805.1, ABD29808.1, ABD29809.1, ABD29810.1, ABD29811.1, ABD29812.1, ABD29813.1, ABD29814.1, ABD29815.1, ABD30147.1, ABD30148.1, ABD30324.1, femA, femB, ABD30499.1, ABD30501.1, ABD30502.1, ABD31192.1, ssaA2, ABD31704.1, ABD31854.1, ssaA -> Mixed, incl. Peptidoglycan biosynthesis, and FomD-like superfamily
ABD29430.1, ABD30324.1, femA, femB, ABD30499.1, ABD30501.1, ABD30502.1, ABD31192.1, ssaA2, ABD31704.1, ABD31854.1, ssaA -> FemABX peptidyl transferase, and CHAP domain
femA, femB, ABD31192.1, ssaA2, ABD31704.1, ABD31854.1, ssaA -> FemAB family, and CHAP domain
ABD29811.1, ABD29812.1, ABD29813.1, ABD29814.1, ABD29815.1 -> Mixed, incl. FomD-like superfamily, and Carbohydrate:proton symporter activity
rpmB, rpsO, rpsU, rpsT, rpmH -> Mixed, incl. L28p-like, and Small ribosomal subunit rRNA binding
ABD31154.1, ABD31155.1, ABD31156.1, ABD31157.1, ftnA, femX -> Mixed, incl. Carbon-nitrogen ligase activity on lipid II, and Ferritin-like
ABD31036.1, ABD31037.1, ABD31038.1, ABD31039.1, ABD31040.1, ABD31041.1 -> Mixed, incl. Pseudouridylate synthase activity, and Histidine kinase
ABD29902.1, ABD29903.1, ABD29904.1, ABD29905.1, ABD29907.1, hprK, lgt, ABD29912.1, ABD29913.1, ABD29916.1, ABD29917.1, whiA, ABD31139.1 -> Mostly uncharacterized, incl. HPr(Ser) kinase/phosphorylase-like, N-terminal domain superfamily, and PAS domain
hprK, lgt, ABD29912.1, ABD29913.1, ABD29916.1, ABD29917.1, whiA -> Mixed, incl. HPr(Ser) kinase/phosphorylase-like, N-terminal domain superfamily, and Hexapeptide transferase, conserved site
ABD29902.1, ABD29903.1, ABD29904.1, ABD29905.1, ABD29907.1, ABD31139.1 -> Mixed, incl. PAS domain, and Bacteriolytic enzyme
ABD31178.1, ABD31179.1, nadE, ABD31181.1, ABD31182.1, ABD31184.1 -> Mixed, incl. NAD biosynthetic process, and Nitric oxide metabolic process
tagX, ABD29806.1, ABD29816.1, ABD30114.1, ABD30115.1, ABD30116.1, ABD30117.1, ABD30866.1, ABD30920.1, ABD30938.1, ABD30954.1, ABD31019.1, ABD31020.1, ABD31186.1, ABD31194.1, ABD31195.1, ABD31196.1, ABD31296.1, agrB, ABD31301.1, ABD31302.1, ABD31303.1, ABD31304.1, ABD31455.1, ABD31456.1, sfaA, ABD31458.1, ABD31535.1, ABD31564.1, tcaA, ABD31672.1, ABD31735.1, ABD31736.1, ABD31815.1, ABD31816.1, ABD31846.1, ABD31847.1, ABD31966.1, ABD31967.1, lipA-2, ABD32012.1, ABD32013.1, ABD32014.1, ABD32015.1, ABD32020.1 -> Mixed, incl. Biosynthesis of various secondary metabolites - part 3, and Two-component system
tagX, ABD29806.1, ABD29816.1, ABD30114.1, ABD30115.1, ABD30116.1, ABD30117.1, ABD30920.1, ABD30938.1, ABD30954.1, ABD31186.1, ABD31194.1, ABD31195.1, ABD31196.1, ABD31296.1, ABD31455.1, ABD31456.1, sfaA, ABD31458.1, ABD31535.1, ABD31564.1, tcaA, ABD31672.1, ABD31735.1, ABD31736.1, ABD31815.1, ABD31816.1, ABD31846.1, ABD31847.1, lipA-2, ABD32012.1, ABD32013.1, ABD32014.1, ABD32015.1 -> Mostly uncharacterized, incl. Biosynthesis of various secondary metabolites - part 3, and DNA binding HTH domain, AraC-type
tagX, ABD29806.1, ABD29816.1, ABD30114.1, ABD30115.1, ABD30116.1, ABD30117.1, ABD30920.1, ABD30938.1, ABD31186.1, ABD31195.1, ABD31196.1, ABD31296.1, ABD31455.1, ABD31456.1, sfaA, ABD31458.1, ABD31535.1, tcaA, ABD31672.1, ABD31735.1, ABD31815.1, ABD31816.1, ABD31846.1, ABD31847.1, lipA-2 -> Mostly uncharacterized, incl. Biosynthesis of various secondary metabolites - part 3, and DNA binding HTH domain, AraC-type
tagX, ABD29806.1, ABD29816.1, ABD30920.1, ABD30938.1, ABD31186.1, ABD31195.1, ABD31196.1, ABD31296.1, ABD31455.1, ABD31456.1, sfaA, ABD31458.1, ABD31535.1, tcaA, ABD31672.1, ABD31735.1, ABD31815.1, ABD31816.1, lipA-2 -> Mixed, incl. Biosynthesis of various secondary metabolites - part 3, and DNA binding HTH domain, AraC-type
tagX, ABD29816.1, ABD30920.1, ABD30938.1, ABD31186.1, ABD31195.1, ABD31196.1, ABD31296.1, ABD31535.1, tcaA, ABD31672.1, ABD31735.1, ABD31815.1, ABD31816.1, lipA-2 -> Mixed, incl. YSIRK type signal peptide, and Glycosyl transferase family 2
tagX, ABD29816.1, ABD30920.1, ABD30938.1, ABD31296.1, ABD31535.1, tcaA, ABD31672.1, ABD31735.1, lipA-2 -> Mixed, incl. YSIRK type signal peptide, and Glycosyl transferase family 2
tagX, ABD30938.1, ABD31296.1, ABD31535.1, tcaA -> Mixed, incl. Glycosyl transferase family 2, and SasC/Mrp/FmtB intercellular aggregation domain
